# Linoleic acid metabolism - Telopea speciosissima (New South Wales waratah)
KEGG pathway tss00591
Organism: Telopea speciosissima (New South Wales waratah) (Eukaryotes > Plants > Eudicots > Protea family)
Genes are placed on KEGG's reference pathway by orthology. The organism may not use every step.
Class: Metabolism > Lipid metabolism

Reactions:
Phosphatidylcholine => Linoleate. Phosphatidylcholine + H2O <=> 1-Acyl-sn-glycero-3-phosphocholine + Linoleate (R07064, EC 3.1.1.4). Catalysed by secretory phospholipase A2: 122661143; TAG lipase / steryl ester hydrolase / phospholipase A2 / LPA acyltransferase: 122639333, 122641788, 122642804, 122671380.
Linoleate => (9Z,11E)-(13S)-13-Hydroperoxyoctadeca-9,11-dienoic acid. Linoleate + Oxygen <=> (9Z,11E)-(13S)-13-Hydroperoxyoctadeca-9,11-dienoic acid (R03626, EC 1.13.11.12). Catalysed by lipoxygenase: 122641650, 122641655, 122642300, 122643837, 122643838, 122654785, 122656748, 122663274, 122667970, 122670626.
Linoleate => 9(S)-HPODE. Linoleate + Oxygen <=> 9(S)-HPODE (R07057, EC 1.13.11.58). Catalysed by linoleate 9S-lipoxygenase: 122642514, 122642515, 122642516, 122664805, 122664813, 122668787.
